# Nitrogen metabolism - Listeria marthii
KEGG pathway lmar00910
Organism: Listeria marthii (Prokaryotes > Bacteria > Bacilli > Listeria)
Genes are placed on KEGG's reference pathway by orthology. The organism may not use every step.
Class: Metabolism > Energy metabolism

Reactions:
  Ammonia => L-Glutamine. ATP + L-Glutamate + Ammonia <=> ADP + Orthophosphate + L-Glutamine (R00253, EC 6.3.1.2). Catalysed by glutamine synthetase: glnA (LAX80_006155).
  L-Glutamate <=> Ammonia. L-Glutamate + NADP+ + H2O <=> 2-Oxoglutarate + Ammonia + NADPH + H+ (R00248, EC 1.4.1.13, 1.4.1.4). Catalysed by glutamate dehydrogenase (NADP+): gdhA (LAX80_002495); glutamate synthase (NADPH) large chain: gltB (LAX80_008475); glutamate synthase (NADPH) small chain: LAX80_008470.
  L-Glutamine => L-Glutamate. 2 L-Glutamate + NADP+ <=> L-Glutamine + 2-Oxoglutarate + NADPH + H+ (R00114, EC 1.4.1.13). Catalysed by glutamate synthase (NADPH) large chain: gltB; glutamate synthase (NADPH) small chain: LAX80_008470.
  CO2 => HCO3-. HCO3- + H+ <=> CO2 + H2O (R10092, EC 4.2.1.1). Catalysed by carbonic anhydrase: LAX80_003660.
